Organism: Puniceispirillum marinum (SeqCode). Proteins placed by automatic annotation (unreviewed entries).

Sub-pathway: isocitrate from oxaloacetate
Step 1 of 2: citrate synthase (unknown stereospecificity) (EC 2.3.3.16); citrate (Si)-synthase (EC 2.3.3.1). Genes: SAR116_0504 (D5BR33)
  oxaloacetate + acetyl-CoA + H2O = citrate + CoA + H(+) [RHEA:16845]
Step 2 of 2: aconitate hydratase (EC 4.2.1.3); 2-methylisocitrate dehydratase (EC 4.2.1.99). Genes: SAR116_1075 (D5BSS1)
  citrate = D-threo-isocitrate [RHEA:10336]
  (2S,3R)-3-hydroxybutane-1,2,3-tricarboxylate = 2-methyl-cis-aconitate + H2O [RHEA:17941]

Sub-pathway: succinate from succinyl-CoA (ligase route)
Step 1 of 1: succinate--CoA ligase (ADP-forming) (EC 6.2.1.5); succinate--CoA ligase (GDP-forming) (EC 6.2.1.4). Genes: sucD (SAR116_1833, D5BMN3)
  succinate + ATP + CoA = succinyl-CoA + ADP + phosphate [RHEA:17661]
  GTP + succinate + CoA = succinyl-CoA + GDP + phosphate [RHEA:22120]
Step 1 of 1: succinate--CoA ligase (ADP-forming) (EC 6.2.1.5); succinate--CoA ligase (GDP-forming) (EC 6.2.1.4); malate--CoA ligase (EC 6.2.1.9). Genes: sucC (SAR116_1832, D5BMN2)
  succinate + ATP + CoA = succinyl-CoA + ADP + phosphate [RHEA:17661]
  GTP + succinate + CoA = succinyl-CoA + GDP + phosphate [RHEA:22120]
  (S)-malate + ATP + CoA = (S)-malyl-CoA + ADP + phosphate [RHEA:26193]

Sub-pathway: fumarate from succinate (eukaryal route)
Step 1 of 1: succinate dehydrogenase (EC 1.3.5.1). Genes: SAR116_1828 (D5BMM8), SAR116_1829 (D5BMM9)
  a quinone + succinate = fumarate + a quinol [RHEA:40523]

Not placed at a step:
Other members. Genes: SAR116_1827 (D5BMM7)

Pathway: tricarboxylic acid cycle (carbohydrate metabolism) in Puniceispirillum marinum (SeqCode).
